KBase model GCF_000316685.1: Transport
Organism: Synechococcus sp. PCC 6312
49 reactions and 35 genes.
The model file names no subsystems; reactions are grouped by the subsystem or pathway that their identifiers have in BiGG, VMH, KEGG or MetaCyc, so a group may be only a fragment of its pathway.

reaction | equation | compartment | EC | gene rule | PMID
ADNt2r | H+ [extracellular space] + Adenosine [extracellular space] <=> H+ [cytosol] + Adenosine [cytosol] | several | - | SYN6312_RS00475 | -
Lead (Pb+2) ABC transporter | H2O [cytosol] + ATP [cytosol] + Pb [cytosol] => ADP [cytosol] + Phosphate [cytosol] + H+ [cytosol] + Pb [extracellular space] | several | - | SYN6312_RS05960 and SYN6312_RS02595 | -
oligopeptide-transporting ATPase | H2O [cytosol] + ATP [cytosol] + L-alanylglycine [extracellular space] => ADP [cytosol] + Phosphate [cytosol] + H+ [cytosol] + L-alanylglycine [cytosol] | several | 3.6.3.23, 3.A.1.5.- | SYN6312_RS07780 or (SYN6312_RS17760 and SYN6312_RS14845) or (SYN6312_RS15255 and SYN6312_RS12855) | -
deoxyuridine transport in via proton symport | H+ [extracellular space] + Deoxyuridine [extracellular space] <=> H+ [cytosol] + Deoxyuridine [cytosol] | several | - | SYN6312_RS00475 | -
Dipeptide transport via ABC system (ala-thr) | H2O [cytosol] + ATP [cytosol] + ala-L-Thr-L [extracellular space] => ADP [cytosol] + Phosphate [cytosol] + H+ [cytosol] + ala-L-Thr-L [cytosol] | several | 3.A.1.5.- | SYN6312_RS07780 or (SYN6312_RS17760 and SYN6312_RS14845) or (SYN6312_RS15255 and SYN6312_RS12855) | -
Dipeptide transport via ABC system (ala-glu) | H2O [cytosol] + ATP [cytosol] + ala-L-glu-L [extracellular space] => ADP [cytosol] + Phosphate [cytosol] + H+ [cytosol] + ala-L-glu-L [cytosol] | several | 3.A.1.5.- | SYN6312_RS07780 or (SYN6312_RS17760 and SYN6312_RS14845) or (SYN6312_RS15255 and SYN6312_RS12855) | -
INSt2r | H+ [extracellular space] + Inosine [extracellular space] <=> H+ [cytosol] + Inosine [cytosol] | several | - | SYN6312_RS00475 | -
Transport of cytidine, extracellular | H+ [extracellular space] + Cytidine [extracellular space] <=> H+ [cytosol] + Cytidine [cytosol] | several | - | SYN6312_RS00475 | -
Transport of thymidine, extracellular | H+ [extracellular space] + Thymidine [extracellular space] <=> H+ [cytosol] + Thymidine [cytosol] | several | - | SYN6312_RS00475 | -
oligopeptide-transporting ATPase | H2O [cytosol] + ATP [cytosol] + Cys-Gly [extracellular space] => ADP [cytosol] + Phosphate [cytosol] + H+ [cytosol] + Cys-Gly [cytosol] | several | 3.6.3.23, 3.A.1.5.- | SYN6312_RS07780 or (SYN6312_RS17760 and SYN6312_RS14845) or (SYN6312_RS15255 and SYN6312_RS12855) | -
Ammonia transport via diffusion | NH3 [extracellular space] <=> NH3 [cytosol] | several | - | SYN6312_RS04790 and SYN6312_RS03145 and SYN6312_RS00110 | -
oligopeptide-transporting ATPase | H2O [cytosol] + ATP [cytosol] + Gly-Met [extracellular space] => ADP [cytosol] + Phosphate [cytosol] + H+ [cytosol] + Gly-Met [cytosol] | several | 3.6.3.23, 3.A.1.5.- | SYN6312_RS07780 or (SYN6312_RS17760 and SYN6312_RS14845) or (SYN6312_RS15255 and SYN6312_RS12855) | -
cytochrome oxidase bo3 (ubiquinol-8: 2.5 protons) | 0.5 O2 [cytosol] + 2.5 H+ [cytosol] + Ubiquinol-8 [cytosol] => H2O [cytosol] + 2.5 H+ [extracellular space] + Ubiquinone-8 [cytosol] | several | - | (SYN6312_RS06280 and SYN6312_RS06285) or SYN6312_RS04605 | -
Transport of deoxyadenosine, extracellular | H+ [extracellular space] + Deoxyadenosine [extracellular space] <=> H+ [cytosol] + Deoxyadenosine [cytosol] | several | - | SYN6312_RS00475 | -
oligopeptide-transporting ATPase | H2O [cytosol] + ATP [cytosol] + ala-L-asp-L [extracellular space] => ADP [cytosol] + Phosphate [cytosol] + H+ [cytosol] + ala-L-asp-L [cytosol] | several | 3.6.3.23, 3.A.1.5.- | SYN6312_RS07780 or (SYN6312_RS17760 and SYN6312_RS14845) or (SYN6312_RS15255 and SYN6312_RS12855) | -
Transport of deoxycytidine, extracellular | H+ [extracellular space] + Deoxycytidine [extracellular space] <=> H+ [cytosol] + Deoxycytidine [cytosol] | several | - | SYN6312_RS00475 | -
Gly-Phe ABC transporters | H2O [cytosol] + ATP [cytosol] + Gly-Phe [extracellular space] => ADP [cytosol] + Phosphate [cytosol] + H+ [cytosol] + Gly-Phe [cytosol] | several | 3.A.1.5.- | SYN6312_RS07780 or (SYN6312_RS17760 and SYN6312_RS14845) or (SYN6312_RS15255 and SYN6312_RS12855) | -
Gly-Cys ABC transporters | H2O [cytosol] + ATP [cytosol] + Gly-Cys [extracellular space] => ADP [cytosol] + Phosphate [cytosol] + H+ [cytosol] + Gly-Cys [cytosol] | several | 3.A.1.5.- | SYN6312_RS07780 or (SYN6312_RS17760 and SYN6312_RS14845) or (SYN6312_RS15255 and SYN6312_RS12855) | -
deoxyguanosine transport in via proton symport | H+ [extracellular space] + Deoxyguanosine [extracellular space] <=> H+ [cytosol] + Deoxyguanosine [cytosol] | several | - | SYN6312_RS00475 | -
oligopeptide-transporting ATPase | H2O [cytosol] + ATP [cytosol] + Gly-Gln [extracellular space] => ADP [cytosol] + Phosphate [cytosol] + H+ [cytosol] + Gly-Gln [cytosol] | several | 3.6.3.23, 3.A.1.5.- | SYN6312_RS07780 or (SYN6312_RS17760 and SYN6312_RS14845) or (SYN6312_RS15255 and SYN6312_RS12855) | -
deoxyinosine transport in via proton symport | H+ [extracellular space] + Deoxyinosine [extracellular space] <=> H+ [cytosol] + Deoxyinosine [cytosol] | several | - | SYN6312_RS00475 | -
Arsenate transporter | Arsenate [cytosol] => Arsenate [extracellular space] | several | - | SYN6312_RS02065 and SYN6312_RS15815 | -
ZN2t4 | Zn2+ [cytosol] + H+ [extracellular space] + K+ [extracellular space] <=> Zn2+ [extracellular space] + H+ [cytosol] + K+ [cytosol] | several | - | SYN6312_RS02680 and SYN6312_RS10490 and SYN6312_RS13335 and SYN6312_RS03910 | -
Gly-Try ABC transporters | H2O [cytosol] + ATP [cytosol] + Gly-Tyr [extracellular space] => ADP [cytosol] + Phosphate [cytosol] + H+ [cytosol] + Gly-Tyr [cytosol] | several | 3.A.1.5.- | SYN6312_RS07780 or (SYN6312_RS17760 and SYN6312_RS14845) or (SYN6312_RS15255 and SYN6312_RS12855) | -
Proton sodium antiport | H+ [cytosol] + Na+ [extracellular space] <=> H+ [extracellular space] + Na+ [cytosol] | several | - | SYN6312_RS00290 or SYN6312_RS06900 or (SYN6312_RS00280 and SYN6312_RS08460 and SYN6312_RS15620) or (SYN6312_RS00280 and SYN6312_RS08460 and SYN6312_RS15620) | -
cobalt transport in/out via permease (no H+) | Co2+ [cytosol] <=> Co2+ [extracellular space] | several | - | SYN6312_RS13100 | -
oligopeptide-transporting ATPase | H2O [cytosol] + ATP [cytosol] + Ala-Leu [extracellular space] => ADP [cytosol] + Phosphate [cytosol] + H+ [cytosol] + Ala-Leu [cytosol] | several | 3.6.3.23, 3.A.1.5.- | SYN6312_RS07780 or (SYN6312_RS17760 and SYN6312_RS14845) or (SYN6312_RS15255 and SYN6312_RS12855) | -
cadminum transport out via antiport | H+ [extracellular space] + K+ [extracellular space] + Cd2+ [cytosol] <=> H+ [cytosol] + K+ [cytosol] + Cd2+ [extracellular space] | several | - | SYN6312_RS13335 and SYN6312_RS02680 and SYN6312_RS10490 and SYN6312_RS03910 | -
oligopeptide-transporting ATPase | H2O [cytosol] + ATP [cytosol] + gly-asp-L [extracellular space] => ADP [cytosol] + Phosphate [cytosol] + H+ [cytosol] + gly-asp-L [cytosol] | several | 3.6.3.23 | SYN6312_RS07780 or (SYN6312_RS17760 and SYN6312_RS14845) or (SYN6312_RS15255 and SYN6312_RS12855) | -
nitrate transport in via proton symport | H+ [extracellular space] + Nitrate [extracellular space] <=> H+ [cytosol] + Nitrate [cytosol] | several | - | SYN6312_RS05315 | -
Hypoxanthine ion-coupled transport | H+ [extracellular space] + HYXN [extracellular space] <=> H+ [cytosol] + HYXN [cytosol] | several | - | SYN6312_RS16630 | -
Dipeptide transport via ABC system (gly-pro-L) | H2O [cytosol] + ATP [cytosol] + gly-pro-L [extracellular space] => ADP [cytosol] + Phosphate [cytosol] + H+ [cytosol] + gly-pro-L [cytosol] | several | 3.A.1.5.- | SYN6312_RS07780 or (SYN6312_RS17760 and SYN6312_RS14845) or (SYN6312_RS15255 and SYN6312_RS12855) | -
sulfate transport in via proton symport | Sulfate [extracellular space] + H+ [extracellular space] <=> Sulfate [cytosol] + H+ [cytosol] | several | 2.A.53.-.- | SYN6312_RS14350 | -
cytochrome-c oxidase (H+/e- = 2) | 0.5 O2 [cytosol] + 6 H+ [cytosol] + 2 Cytochrome c2+ [cytosol] <=> H2O [cytosol] + 4 H+ [extracellular space] + 2 Cytochrome c3+ [cytosol] | several | 1.9.3.1 | SYN6312_RS08815 and SYN6312_RS08805 and SYN6312_RS08810 | -
Gly-Leu ABC transporters | H2O [cytosol] + ATP [cytosol] + Gly-Leu [extracellular space] => ADP [cytosol] + Phosphate [cytosol] + H+ [cytosol] + Gly-Leu [cytosol] | several | 3.A.1.5.- | SYN6312_RS07780 or (SYN6312_RS17760 and SYN6312_RS14845) or (SYN6312_RS15255 and SYN6312_RS12855) | -
Biotin ABC transporter | H2O [cytosol] + ATP [cytosol] + BIOT [extracellular space] => ADP [cytosol] + Phosphate [cytosol] + H+ [cytosol] + BIOT [cytosol] | several | - | SYN6312_RS04110 | -
ABC-type manganese permease complex | H2O [cytosol] + ATP [cytosol] + Mn2+ [extracellular space] => ADP [cytosol] + Phosphate [cytosol] + Mn2+ [cytosol] + H+ [cytosol] | several | 3.6.3.35, 3.A.1.15.-, 7.2.2.c | SYN6312_RS15395 and SYN6312_RS15390 | -
O2 transport via diffusion | O2 [extracellular space] <=> O2 [cytosol] | several | - | - | -
Dipeptide transport via ABC system (gly-glu) | H2O [cytosol] + ATP [cytosol] + gly-glu-L [extracellular space] => ADP [cytosol] + Phosphate [cytosol] + H+ [cytosol] + gly-glu-L [cytosol] | several | - | SYN6312_RS07780 or (SYN6312_RS17760 and SYN6312_RS14845) or (SYN6312_RS15255 and SYN6312_RS12855) | -
oligopeptide-transporting ATPase | H2O [cytosol] + ATP [cytosol] + Ala-Gln [extracellular space] => ADP [cytosol] + Phosphate [cytosol] + H+ [cytosol] + Ala-Gln [cytosol] | several | 3.6.3.23, 3.A.1.5.- | SYN6312_RS07780 or (SYN6312_RS17760 and SYN6312_RS14845) or (SYN6312_RS15255 and SYN6312_RS12855) | -
Dipeptide transport via ABC system (met-ala) | H2O [cytosol] + ATP [cytosol] + met-L-ala-L [extracellular space] => ADP [cytosol] + Phosphate [cytosol] + H+ [cytosol] + met-L-ala-L [cytosol] | several | 3.A.1.5.- | SYN6312_RS07780 or (SYN6312_RS17760 and SYN6312_RS14845) or (SYN6312_RS15255 and SYN6312_RS12855) | -
Dipeptide transport via ABC system (gly-asn) | H2O [cytosol] + ATP [cytosol] + gly-asn-L [extracellular space] => ADP [cytosol] + Phosphate [cytosol] + H+ [cytosol] + gly-asn-L [cytosol] | several | 3.A.1.5.- | SYN6312_RS07780 or (SYN6312_RS17760 and SYN6312_RS14845) or (SYN6312_RS15255 and SYN6312_RS12855) | -
oligopeptide-transporting ATPase | H2O [cytosol] + ATP [cytosol] + Ala-His [extracellular space] => ADP [cytosol] + Phosphate [cytosol] + H+ [cytosol] + Ala-His [cytosol] | several | 3.6.3.23, 3.A.1.5.- | SYN6312_RS07780 or (SYN6312_RS17760 and SYN6312_RS14845) or (SYN6312_RS15255 and SYN6312_RS12855) | -
CO2 transporter via diffusion | CO2 [extracellular space] <=> CO2 [cytosol] | several | - | - | -
chlorideion transport out via diffusion | Cl- [extracellular space] => Cl- [cytosol] | several | - | - | -
Copper transport via ABC system | H2O [cytosol] + ATP [cytosol] + Cu2+ [extracellular space] => ADP [cytosol] + Phosphate [cytosol] + Cu2+ [cytosol] + H+ [cytosol] | several | - | SYN6312_RS05960 and SYN6312_RS02595 | -
Copper-transporting ATPase | H2O [cytosol] + ATP [cytosol] + Cu2+ [cytosol] => ADP [cytosol] + Phosphate [cytosol] + Cu2+ [extracellular space] + H+ [cytosol] | several | 3.6.3.-, 3.6.3.4, 3.A.3.-.- | SYN6312_RS05960 and SYN6312_RS02595 | -
Mg2+-importing ATPase | H2O [cytosol] + ATP [cytosol] + Mg [extracellular space] => ADP [cytosol] + Phosphate [cytosol] + H+ [cytosol] + Mg [cytosol] | several | 3.6.3.2, 7.2.2.m | - | -
magnesium transport in/out via permease (no H+) | Mg [cytosol] <=> Mg [extracellular space] | several | 1.A.35.-.- | SYN6312_RS13100 | -